# Amino acid metabolism > biosynthesis > shikimate family > shikimate pathway > shikimate kinase

Organism: Sequoiadendron giganteum
Source: MapMan bin assignment (PLAZA 5.0)

Genes assigned to this bin (2):
- SEGI_03566
- SEGI_36463

Identifier: 4.1.5.1.4
Parent bin: Amino acid metabolism > biosynthesis > shikimate family > shikimate pathway
